Organism: Agrococcus carbonis. Proteins placed by automatic annotation (unreviewed entries).

Other members. Genes: SAMN04489719_1781 (A0A1H1QAS4)

Pathway: trehalose biosynthesis (glycan biosynthesis) in Agrococcus carbonis.
